# Protein biosynthesis > ribosome biogenesis > small ribosomal subunit (SSU) > SSU processome > pre-40S ribosomal subunit nuclear assembly > UtpB module > assembly factor (UTP6)

Organism: Schrenkiella parvula
Source: MapMan bin assignment (PLAZA 5.0)

Genes assigned to this bin (1):
- Sp7g26160

Identifier: 17.1.3.2.1.3.6
Parent bin: Protein biosynthesis > ribosome biogenesis > small ribosomal subunit (SSU) > SSU processome > pre-40S ribosomal subunit nuclear assembly > UtpB module
